Pathway: Parkinson disease - Cercocebus atys (sooty mangabey)
KEGG pathway caty05012
Organism: Cercocebus atys (sooty mangabey) (Eukaryotes > Animals > Mammals > Primates)
Projected from a reference pathway through KEGG orthologs, so not all of it need apply to this organism.
Class: Human Diseases > Neurodegenerative disease

Interactions and regulation (reference wiring, genes placed by orthology)
  Key: -> activation, -| inhibition, => induced expression, =| repressed expression, --- binding, -+- dissociation, ..> indirect effect, -/- lost interaction, ... state change.
  UBA1/UBA7 --- UBA52 group (UBA52, RPS27A, UBB, 105575340 [RP-L40e], 105578351 [RP-L40e], 105595668 [RP-L40e])
  PRKN -/- UBE2L3/UBE2L6; the complex of PSMA6 group (PSMA6, PSMA2, PSMA4, PSMA7, PSMA8, PSMA5, PSMA1, PSMA3, PSMB6, PSMB7, PSMB3, PSMB2, PSMB5, PSMB1, PSMB4) + PSMC2 group (PSMC2, PSMC1, PSMC4, PSMC6, PSMC3, PSMC5, PSMD2, PSMD1, PSMD3, PSMD9, PSMD12, PSMD11, PSMD6, PSMD7, PSMD13, PSMD4, PSMD14, PSMD8, ADRM1, SEM1); SNCA; GPR37; SEPTIN5; SNCAIP
  UBE2L3/UBE2L6 --- UBA52 group
  UBA52 group --- UBA52 group
  SNCA -| the complex of PSMA6 group + PSMC2 group
  SNCA -| HSPA5
  HSPA5 -| ATF6; ERN1; EIF2AK3
  ATF6 => DDIT3
  EIF2AK3 -> EIF2S1
  EIF2S1 -> ATF4
  ATF4 => DDIT3
  ERN1 -> XBP1
  Adenosine -> ADORA2A
  ADORA2A -> GNAL/105585318 [GNAS]/105585319 [GNAS]
  GNAL/105585318 [GNAS]/105585319 [GNAS] -> ADCY5
  ADCY5 -> 3',5'-Cyclic AMP
  3',5'-Cyclic AMP -> PRKACG/PRKACB/PRKACA
  Calcium cation -> CALM2 group (CALM2, CALML6, CALM3, CALM1, CALML3, CALML5, CALML4, 105581752 [CALM])
  CALM2 group -> CAMK2D group (CAMK2D, CAMK2A, CAMK2B, CAMK2G)
  CAMK2D group -> MAPT/105589886 [MAPT] (phosphorylation)
  PRKN -> PLCG1
  PLCG1 -> D-myo-Inositol 1,4,5-trisphosphate; Diacylglycerol
  D-myo-Inositol 1,4,5-trisphosphate -> ITPR1/ITPR2/ITPR3
  ITPR1/ITPR2/ITPR3 -> Calcium cation
  PRKN -/- MAOB/105590553 [MAO]
  SNCA -/- TH
  Dopamine -/- DRD2; DRD1
  DRD2 -/- GNAI2/GNAI1/GNAI3
  GNAI2/GNAI1/GNAI3 -/- ADCY5
  DRD1 -/- GNAL/105585318 [GNAS]/105585319 [GNAS]
  GNAL/105585318 [GNAS]/105585319 [GNAS] -/- ADCY5
  ADCY5 -/- 3',5'-Cyclic AMP
  3',5'-Cyclic AMP -/- PRKACG/PRKACB/PRKACA
  SNCA -| SLC18A2/SLC18A1
  Rotenone -| ND1 group (ND1, ND2, ND3, ND4, ND4L, ND5, ND6, NDUFV1, NDUFV2, NDUFV3, NDUFA2, NDUFA3, COXFA4L2, COXFA4, NDUFA5, NDUFA6, NDUFA7, NDUFA8, NDUFA9, NDUFA10, NDUFAB1, NDUFA11, NDUFA12, NDUFA13, NDUFB1, NDUFB2, NDUFB3, NDUFB4, NDUFB5, NDUFB6, NDUFB7, NDUFB8, NDUFB9, NDUFB10, NDUFB11, NDUFS1, NDUFS2, NDUFS3, NDUFS4, NDUFS5, NDUFS6, NDUFS7, NDUFS8, NDUFC1, NDUFC2, 105599368 [NDUFA2], 105576651 [NDUFA3], 105583580 [NDUFA5], 105598134 [NDUFA5], 105581958 [NDUFAB1], 105584063 [NDUFAB1], 105586631 [NDUFB3], 105577327 [NDUFS2])
  Manganese -| SDHA group (SDHA, SDHB, SDHC, SDHD, 105600716 [SDHA], 105576571 [SDHB])
  1-Methyl-4-phenylpyridinium -| ND1 group
  PINK1 -| ND1 group
  SNCA -| ND1 group
  Calcium cation -> VDAC1 group (VDAC1, SLC25A6, SLC25A31, SLC25A4, SLC25A5, PPIF, VDAC2, VDAC3)
  VDAC1 group -> 105571593 [CYC] group (105571593 [CYC], 105588083 [CYC], 105589984 [CYC], 105590205 [CYC], 105595720 [CYC], 105597193 [CYC])
  105571593 [CYC] group -> CASP9
  CASP9 -> CASP3/105593734 [CASP3]
  TRAP1 -| 105571593 [CYC] group
  PINK1 -/- HTRA2
  HTRA2 -| 105571593 [CYC] group
  APAF1 -> CASP9
  Maneb -| CYTB group (CYTB, 105578094 [UQCRFS1], 105581237 [CYC1], 105573662 [QCR1], 105586358 [QCR2], 105571349 [QCR6], 105594572 [QCR6], 105586502 [QCR7], 105599753 [QCR8], 105591726 [QCR10])
  PINK1 -/- PRKN
  PRKN -/- MFN1/MFN2
  PARK7 -/- BCL2L1
  BCL2L1 -/- BAX
  BAX -> 105571593 [CYC] group
  PRKN -/- BAX
  SNCA -| KIF5C group (KIF5C, KIF5A, KIF5B, KLC2, KLC4, KLC3, KLC1)
  TUBA3E group (TUBA3E, TUBA8, TUBAL3, 105571676 [TUBA], 105580387 [TUBA], 105580388 [TUBA], 105587029 [TUBA]) --- TUBB4B group (TUBB4B, TUBB1, TUBB4A, TUBB3, TUBB2A, TUBB6, TUBB, 105577167 [TUBB], 105580625 [TUBB], 105580651 [TUBB], 105581289 [TUBB], 105593855 [TUBB], 105596434 [TUBB], 105600115 [TUBB], 105601184 [TUBB])
  Reactive oxygen species -| KEAP1; TXN2/TXN
  TXN2/TXN -| the complex of DAXX + MAP3K5
  the complex of DAXX + MAP3K5 -> MAPK10/MAPK9/MAPK8
  KEAP1 -| NFE2L2
  NFE2L2 => TXN2/TXN
  DAXX -/- PARK7; TP53
  PARK7 -/- the complex of DAXX + MAP3K5; NFE2L2; TP53
  TP53 => DUSP1

Genes
  SDHA (105576147): succinate dehydrogenase [ubiquinone] flavoprotein subunit, mitochondrial [K00234; EC 1.3.5.1]
  105600716: succinate dehydrogenase [ubiquinone] flavoprotein subunit, mitochondrial-like [K00234; EC 1.3.5.1]
  105576571: LOW QUALITY PROTEIN: succinate dehydrogenase [ubiquinone] iron-sulfur subunit, mitochondrial-like [K00235; EC 1.3.5.1]
  SDHB (105597674): succinate dehydrogenase [ubiquinone] iron-sulfur subunit, mitochondrial [K00235; EC 1.3.5.1]
  SDHC (105589241): succinate dehydrogenase cytochrome b560 subunit, mitochondrial isoform X1 [K00236]
  SDHD (105588694): succinate dehydrogenase [ubiquinone] cytochrome b small subunit, mitochondrial isoform X1 [K00237]
  MAOB (105590551): amine oxidase [flavin-containing] B [K00274; EC 1.4.3.4]
  105590553: amine oxidase [flavin-containing] A [K00274; EC 1.4.3.4]
  105578094: cytochrome b-c1 complex subunit Rieske, mitochondrial [K00411; EC 7.1.1.8]
  CYTB (26408652): cytochrome b [K00412]
  105581237: cytochrome c1, heme protein, mitochondrial [K00413]
  105573662: cytochrome b-c1 complex subunit 1, mitochondrial [K00414]
  105586358: cytochrome b-c1 complex subunit 2, mitochondrial [K00415]
  105571349: cytochrome b-c1 complex subunit 6, mitochondrial [K00416]
  105594572: cytochrome b-c1 complex subunit 6, mitochondrial isoform X1 [K00416]
  105586502: cytochrome b-c1 complex subunit 7 isoform X1 [K00417]
  105599753: cytochrome b-c1 complex subunit 8 [K00418]
  105591726: cytochrome b-c1 complex subunit 10 [K00420]
  TH (105577265): tyrosine 3-monooxygenase [K00501; EC 1.14.16.2]
  PLCG1 (105588401): 1-phosphatidylinositol 4,5-bisphosphate phosphodiesterase gamma-1 isoform X1 [K01116; EC 3.1.4.11]
  APAF1 (105573341): apoptotic protease-activating factor 1 isoform X1 [K02084]
  ATP8 (26408643): ATP synthase F0 subunit 8 [K02125]
  ATP6 (26408628): ATP synthase F0 subunit 6 [K02126]
  105576012: ATP synthase F(0) complex subunit B1, mitochondrial [K02127]
  ATP5PB (105594385): LOW QUALITY PROTEIN: ATP synthase F(0) complex subunit B1, mitochondrial [K02127]
  ATP5MC1 (105579472): ATP synthase F(0) complex subunit C1, mitochondrial [K02128]
  ATP5MC3 (105579834): ATP synthase F(0) complex subunit C3, mitochondrial [K02128]
  ATP5MC2 (105580260): ATP synthase F(0) complex subunit C2, mitochondrial isoform X1 [K02128]
  105586569: LOW QUALITY PROTEIN: ATP synthase-coupling factor 6, mitochondrial-like [K02131]
  ATP5F1A (105592536): ATP synthase subunit alpha, mitochondrial [K02132]
  ATP5F1B (105587286): LOW QUALITY PROTEIN: ATP synthase subunit beta, mitochondrial [K02133; EC 7.1.2.2]
  ATP5F1D (105591705): ATP synthase subunit delta, mitochondrial [K02134]
  ATP5F1E (105585312): ATP synthase subunit epsilon, mitochondrial [K02135]
  105585296: ATP synthase subunit gamma, mitochondrial [K02136]
  ATP5F1C (105597411): LOW QUALITY PROTEIN: ATP synthase subunit gamma, mitochondrial [K02136]
  ATP5PO (105575580): ATP synthase subunit O, mitochondrial [K02137]
  105575934: ATP synthase subunit O, mitochondrial [K02137]
  ATP5PD (105577747): ATP synthase subunit d, mitochondrial [K02138]
  BAX (105595265): apoptosis regulator BAX isoform X1 [K02159]
  105581752: calmodulin [K02183]
  CALM2 (105590605): calmodulin [K02183]
  CALML6 (105594435): calmodulin-like protein 6 isoform X1 [K02183]
  CALM3 (105595186): calmodulin isoform X1 [K02183]
  CALM1 (105596563): calmodulin [K02183]
  CALML3 (105597438): calmodulin-like protein 3 [K02183]
  CALML5 (105597439): calmodulin-like protein 5 [K02183]
  CALML4 (105600970): LOW QUALITY PROTEIN: calmodulin-like protein 4 [K02183]
  105593734: LOW QUALITY PROTEIN: caspase-3-like [K02187; EC 3.4.22.56]
  CASP3 (105597738): caspase-3 [K02187; EC 3.4.22.56]
  COX1 (26408656): cytochrome c oxidase subunit I [K02256; EC 7.1.1.9]
  COX2 (26408635): cytochrome c oxidase subunit II [K02261]
  COX3 (26408629): cytochrome c oxidase subunit III [K02262]
  105574517: cytochrome c oxidase subunit 4 isoform 1, mitochondrial [K02263]
  105582233: cytochrome c oxidase subunit 4 isoform 2, mitochondrial isoform X1 [K02263]
  105582641: cytochrome c oxidase subunit 4 isoform 1, mitochondrial-like [K02263]
  105594544: LOW QUALITY PROTEIN: cytochrome c oxidase subunit 4 isoform 1, mitochondrial [K02263]
  105600051: cytochrome c oxidase subunit 5A, mitochondrial [K02264]
  105583702: cytochrome c oxidase subunit 5B, mitochondrial [K02265]
  105589874: cytochrome c oxidase subunit 5B, mitochondrial [K02265]
  105590937: cytochrome c oxidase subunit 6A1, mitochondrial [K02266]
  105599616: cytochrome c oxidase subunit 6A2, mitochondrial [K02266]
  105578181: cytochrome c oxidase subunit 6B1 [K02267]
  105582753: cytochrome c oxidase subunit 6B2 [K02267]
  105586528: cytochrome c oxidase subunit 6C [K02268]
  105578217: cytochrome c oxidase subunit 7A1, mitochondrial isoform X1 [K02270]
  105588042: cytochrome c oxidase subunit 7A2, mitochondrial isoform X1 [K02270]
  COX7A2L (105597100): cytochrome c oxidase subunit 7A-related protein, mitochondrial [K02270]
  105596112: cytochrome c oxidase subunit 7B2, mitochondrial [K02271]
  105596144: cytochrome c oxidase subunit 7B, mitochondrial [K02271]
  105574720: cytochrome c oxidase subunit 7C, mitochondrial [K02272]
  105577509: cytochrome c oxidase subunit 8A, mitochondrial [K02273]
  105596604: cytochrome c oxidase subunit 8C, mitochondrial [K02273]
  DAXX (105593386): death domain-associated protein 6 isoform X1 [K02308]
  PSMA1 (105595723): proteasome subunit alpha type-1 isoform X1 [K02725; EC 3.4.25.1]
  PSMA2 (105596930): proteasome subunit alpha type-2 [K02726; EC 3.4.25.1]
  PSMA3 (105586681): proteasome subunit alpha type-3 isoform X1 [K02727; EC 3.4.25.1]
  PSMA4 (105571837): proteasome subunit alpha type-4 isoform X1 [K02728; EC 3.4.25.1]
  PSMA5 (105594335): proteasome subunit alpha type-5 isoform X1 [K02729; EC 3.4.25.1]
  PSMA6 (105589066): proteasome subunit alpha type-6 [K02730; EC 3.4.25.1]
  PSMA7 (105592367): proteasome subunit alpha type-7 isoform X1 [K02731; EC 3.4.25.1]
  PSMA8 (105592635): proteasome subunit alpha type-7-like isoform X1 [K02731; EC 3.4.25.1]
  PSMB1 (105597518): proteasome subunit beta type-1 [K02732; EC 3.4.25.1]
  PSMB2 (105594775): proteasome subunit beta type-2 [K02734; EC 3.4.25.1]
  PSMB3 (105579529): proteasome subunit beta type-3 [K02735; EC 3.4.25.1]
  PSMB4 (105590230): proteasome subunit beta type-4 [K02736; EC 3.4.25.1]
  PSMB5 (105598784): proteasome subunit beta type-5 isoform X1 [K02737; EC 3.4.25.1]
  PSMB6 (105583495): proteasome subunit beta type-6 isoform X1 [K02738; EC 3.4.25.1]
  PSMB7 (105576297): proteasome subunit beta type-7 [K02739; EC 3.4.25.1]
  105575340: ubiquitin-like [K02927]
  105578351: ubiquitin-like [K02927]
  105595668: ubiquitin-like [K02927]
  UBA52 (105601708): ubiquitin-60S ribosomal protein L40 isoform X1 [K02927]
  RPS27A (105576398): ubiquitin-40S ribosomal protein S27a [K02977]
  PSMD2 (105573973): 26S proteasome non-ATPase regulatory subunit 2 isoform X1 [K03028]
  PSMD4 (105590303): 26S proteasome non-ATPase regulatory subunit 4 [K03029]
  PSMD14 (105576041): 26S proteasome non-ATPase regulatory subunit 14 isoform X1 [K03030]
  PSMD8 (105594561): 26S proteasome non-ATPase regulatory subunit 8 [K03031]
  PSMD1 (105591601): 26S proteasome non-ATPase regulatory subunit 1 [K03032]
  PSMD3 (105579563): 26S proteasome non-ATPase regulatory subunit 3 [K03033]
  PSMD12 (105599325): 26S proteasome non-ATPase regulatory subunit 12 isoform X1 [K03035]
  PSMD11 (105589388): 26S proteasome non-ATPase regulatory subunit 11 [K03036]
  PSMD6 (105585651): 26S proteasome non-ATPase regulatory subunit 6 isoform X1 [K03037]
  PSMD7 (105580298): 26S proteasome non-ATPase regulatory subunit 7 isoform X1 [K03038]
  PSMD13 (105577178): 26S proteasome non-ATPase regulatory subunit 13 isoform X1 [K03039]
  PSMC2 (105583181): 26S protease regulatory subunit 7 [K03061]
  PSMC1 (105596561): 26S protease regulatory subunit 4 isoform X1 [K03062]
  PSMC4 (105597965): 26S protease regulatory subunit 6B [K03063]
  PSMC6 (105586626): 26S protease regulatory subunit 10B [K03064]
  PSMC3 (105592822): 26S protease regulatory subunit 6A isoform X1 [K03065]
  PSMC5 (105590742): 26S protease regulatory subunit 8 isoform X1 [K03066]
  UBA1 (105590513): ubiquitin-like modifier-activating enzyme 1 isoform X1 [K03178; EC 6.2.1.45]
  EIF2S1 (105582856): eukaryotic translation initiation factor 2 subunit 1 [K03237]
  TXN2 (105575800): thioredoxin, mitochondrial isoform X1 [K03671]
  TXN (105595549): thioredoxin isoform X1 [K03671]
  ND1 (26408639): NADH dehydrogenase subunit 1 [K03878; EC 7.1.1.2]
  ND2 (26408637): NADH dehydrogenase subunit 2 [K03879; EC 7.1.1.2]
  ND3 (26408647): NADH dehydrogenase subunit 3 [K03880; EC 7.1.1.2]
  ND4 (26408626): NADH dehydrogenase subunit 4 [K03881; EC 7.1.1.2]
  ND4L (26408654): NADH dehydrogenase subunit 4L [K03882; EC 7.1.1.2]
  ND5 (26408642): NADH dehydrogenase subunit 5 [K03883; EC 7.1.1.2]
  ND6 (26408645): NADH dehydrogenase subunit 6 [K03884; EC 7.1.1.2]
  NDUFS1 (105580207): LOW QUALITY PROTEIN: NADH-ubiquinone oxidoreductase 75 kDa subunit, mitochondrial [K03934; EC 7.1.1.2]
  105577327: LOW QUALITY PROTEIN: NADH dehydrogenase [ubiquinone] iron-sulfur protein 2, mitochondrial-like [K03935; EC 7.1.1.2]
  NDUFS2 (105589249): NADH dehydrogenase [ubiquinone] iron-sulfur protein 2, mitochondrial isoform X1 [K03935; EC 7.1.1.2]
  NDUFS3 (105592827): NADH dehydrogenase [ubiquinone] iron-sulfur protein 3, mitochondrial [K03936; EC 7.1.1.2]
  NDUFS4 (105598089): NADH dehydrogenase [ubiquinone] iron-sulfur protein 4, mitochondrial isoform X1 [K03937]
  NDUFS5 (105594723): NADH dehydrogenase [ubiquinone] iron-sulfur protein 5 isoform X1 [K03938]
  NDUFS6 (105585999): NADH dehydrogenase [ubiquinone] iron-sulfur protein 6, mitochondrial [K03939]
  NDUFS7 (105591714): NADH dehydrogenase [ubiquinone] iron-sulfur protein 7, mitochondrial isoform X1 [K03940; EC 7.1.1.2]
  NDUFS8 (105577334): NADH dehydrogenase [ubiquinone] iron-sulfur protein 8, mitochondrial isoform X1 [K03941; EC 7.1.1.2]
  NDUFV1 (105577340): NADH dehydrogenase [ubiquinone] flavoprotein 1, mitochondrial [K03942; EC 7.1.1.2]
  NDUFV2 (105579316): NADH dehydrogenase [ubiquinone] flavoprotein 2, mitochondrial [K03943; EC 7.1.1.2]
  NDUFV3 (105575491): NADH dehydrogenase [ubiquinone] flavoprotein 3, mitochondrial isoform X1 [K03944]
  105599368: NADH dehydrogenase [ubiquinone] 1 alpha subcomplex subunit 2 [K03946]
  NDUFA2 (105599894): NADH dehydrogenase [ubiquinone] 1 alpha subcomplex subunit 2 [K03946]
  105576651: NADH dehydrogenase [ubiquinone] 1 alpha subcomplex subunit 3 [K03947]
  NDUFA3 (105595659): NADH dehydrogenase [ubiquinone] 1 alpha subcomplex subunit 3 isoform X1 [K03947]
  COXFA4L2 (105587266): NADH dehydrogenase [ubiquinone] 1 alpha subcomplex subunit 4-like 2 [K03948]
  COXFA4 (105589594): cytochrome c oxidase subunit NDUFA4 [K03948]
  105583580: NADH dehydrogenase [ubiquinone] 1 alpha subcomplex subunit 5-like isoform X1 [K03949]
  105598134: NADH dehydrogenase [ubiquinone] 1 alpha subcomplex subunit 5-like isoform X1 [K03949]
  NDUFA5 (105598509): NADH dehydrogenase [ubiquinone] 1 alpha subcomplex subunit 5 [K03949]
  NDUFA6 (105572148): NADH dehydrogenase [ubiquinone] 1 alpha subcomplex subunit 6 [K03950]
  NDUFA7 (105593821): NADH dehydrogenase [ubiquinone] 1 alpha subcomplex subunit 7 [K03951]
  NDUFA8 (105600033): NADH dehydrogenase [ubiquinone] 1 alpha subcomplex subunit 8 isoform X1 [K03952]
  NDUFA9 (105582997): NADH dehydrogenase [ubiquinone] 1 alpha subcomplex subunit 9, mitochondrial isoform X1 [K03953]
  NDUFA10 (105577713): NADH dehydrogenase [ubiquinone] 1 alpha subcomplex subunit 10, mitochondrial isoform X1 [K03954]
  105581958: acyl carrier protein, mitochondrial [K03955]
  105584063: acyl carrier protein, mitochondrial-like [K03955]
  NDUFAB1 (105586149): acyl carrier protein, mitochondrial [K03955]
  NDUFA11 (105591845): NADH dehydrogenase [ubiquinone] 1 alpha subcomplex subunit 11 isoform X1 [K03956]
  NDUFB1 (105596585): LOW QUALITY PROTEIN: NADH dehydrogenase [ubiquinone] 1 beta subcomplex subunit 1 [K03957]
  NDUFB2 (105589670): NADH dehydrogenase [ubiquinone] 1 beta subcomplex subunit 2, mitochondrial isoform X1 [K03958]
  NDUFB3 (105580028): NADH dehydrogenase [ubiquinone] 1 beta subcomplex subunit 3 isoform X1 [K03959]
  105586631: NADH dehydrogenase [ubiquinone] 1 beta subcomplex subunit 3-like [K03959]
  NDUFB4 (105589747): NADH dehydrogenase [ubiquinone] 1 beta subcomplex subunit 4 [K03960]
  NDUFB5 (105597722): NADH dehydrogenase [ubiquinone] 1 beta subcomplex subunit 5, mitochondrial isoform X1 [K03961]
  NDUFB6 (105590093): NADH dehydrogenase [ubiquinone] 1 beta subcomplex subunit 6 [K03962]
  NDUFB7 (105601592): NADH dehydrogenase [ubiquinone] 1 beta subcomplex subunit 7 [K03963]
  NDUFB8 (105581934): NADH dehydrogenase [ubiquinone] 1 beta subcomplex subunit 8, mitochondrial [K03964]
  NDUFB9 (105598708): NADH dehydrogenase [ubiquinone] 1 beta subcomplex subunit 9 [K03965]
  NDUFB10 (105573646): NADH dehydrogenase [ubiquinone] 1 beta subcomplex subunit 10 [K03966]
  NDUFC1 (105580800): NADH dehydrogenase [ubiquinone] 1 subunit C1, mitochondrial [K03967]
  NDUFC2 (105578690): NADH dehydrogenase [ubiquinone] 1 subunit C2 [K03968]
  DRD1 (105581684): D(1A) dopamine receptor [K04144]
  DRD2 (105588670): D(2) dopamine receptor isoform X1 [K04145]
  GPR37 (105598520): prosaposin receptor GPR37 [K04243]
  ADORA2A (105576116): adenosine receptor A2a isoform X1 [K04266]
  PRKACG (105584148): cAMP-dependent protein kinase catalytic subunit gamma [K04345; EC 2.7.11.11]
  PRKACB (105593561): cAMP-dependent protein kinase catalytic subunit beta isoform X1 [K04345; EC 2.7.11.11]
  PRKACA (105601580): cAMP-dependent protein kinase catalytic subunit alpha [K04345; EC 2.7.11.11]
  ATF4 (105572871): cyclic AMP-dependent transcription factor ATF-4 [K04374]
  MAPT (105585777): microtubule-associated protein tau isoform X1 [K04380]
  105589886: microtubule-associated protein tau-like [K04380]
  CASP9 (105599419): caspase-9 isoform X1 [K04399; EC 3.4.22.62]
  MAP3K5 (105600400): mitogen-activated protein kinase kinase kinase 5 isoform X1 [K04426; EC 2.7.11.25]
  MAPK10 (105576775): mitogen-activated protein kinase 10 isoform X1 [K04440; EC 2.7.11.24]
  MAPK9 (105590417): mitogen-activated protein kinase 9 isoform X1 [K04440; EC 2.7.11.24]
  MAPK8 (105591436): mitogen-activated protein kinase 8 isoform X1 [K04440; EC 2.7.11.24]
  TP53 (105582225): cellular tumor antigen p53 isoform X1 [K04451]
  DDIT3 (105587252): DNA damage-inducible transcript 3 protein [K04452]
  CAMK2D (105571464): calcium/calmodulin-dependent protein kinase type II subunit delta isoform X1 [K04515; EC 2.7.11.17]
  CAMK2A (105589879): calcium/calmodulin-dependent protein kinase type II subunit alpha isoform X1 [K04515; EC 2.7.11.17]
  CAMK2B (105596908): calcium/calmodulin-dependent protein kinase type II subunit beta isoform X1 [K04515; EC 2.7.11.17]
  CAMK2G (105597344): calcium/calmodulin-dependent protein kinase type II subunit gamma isoform X1 [K04515; EC 2.7.11.17]
  SNCA (105576732): alpha-synuclein [K04528]
  UBE2L3 (105598241): ubiquitin-conjugating enzyme E2 L3 [K04552; EC 2.3.2.23]
  UBE2L6 (105600792): ubiquitin/ISG15-conjugating enzyme E2 L6 [K04553; EC 2.3.2.23]
  UBE2J2 (105572435): ubiquitin-conjugating enzyme E2 J2 isoform X1 [K04554; EC 2.3.2.23]
  UBE2G2 (105575539): ubiquitin-conjugating enzyme E2 G2 isoform X1 [K04555; EC 2.3.2.23]
  PRKN (105594235): E3 ubiquitin-protein ligase parkin [K04556; EC 2.3.2.31]
  SEPTIN5 (105601287): septin-5 isoform X1 [K04557]
  SNCAIP (105599671): synphilin-1 [K04558]
  SOD1 (105575354): superoxide dismutase [Cu-Zn] [K04565; EC 1.15.1.1]
  BCL2L1 (105582236): bcl-2-like protein 1 isoform X1 [K04570]
  GNAI2 (105573715): guanine nucleotide-binding protein G(i) subunit alpha-2 [K04630]
  GNAI1 (105583233): guanine nucleotide-binding protein G(i) subunit alpha-1 [K04630]
  GNAI3 (105594342): guanine nucleotide-binding protein G(k) subunit alpha [K04630]
  105585318: guanine nucleotide-binding protein G(s) subunit alpha [K04632]
  105585319: guanine nucleotide-binding protein G(s) subunit alpha [K04632]
  GNAL (105579393): LOW QUALITY PROTEIN: guanine nucleotide-binding protein G(olf) subunit alpha [K04633]
  ITPR1 (105585726): LOW QUALITY PROTEIN: inositol 1,4,5-trisphosphate receptor type 1 [K04958]
  ITPR2 (105601409): inositol 1,4,5-trisphosphate receptor type 2 isoform X1 [K04959]
  ITPR3 (105593244): LOW QUALITY PROTEIN: inositol 1,4,5-trisphosphate receptor type 3 [K04960]
  RYR3 (105600621): ryanodine receptor 3 isoform X1 [K04963]
  SLC6A3 (105600707): solute carrier family 6 (neurotransmitter transporter, dopamine) member 3 [K05036]
  UCHL1 (105584822): ubiquitin carboxyl-terminal hydrolase isozyme L1 [K05611; EC 3.4.19.12]
  NFE2L2 (105579862): nuclear factor erythroid 2-related factor 2 isoform X1 [K05638]
  PARK7 (105580915): protein deglycase DJ-1 isoform X1 [K05687; EC 3.5.1.124]
  PINK1 (105595041): serine/threonine-protein kinase PINK1, mitochondrial [K05688; EC 2.7.11.1]
  VDAC1 (105599763): LOW QUALITY PROTEIN: voltage-dependent anion-selective channel protein 1 [K05862]
  SLC25A6 (105574783): ADP/ATP translocase 3 [K05863]
  SLC25A31 (105587427): ADP/ATP translocase 4 [K05863]
  SLC25A4 (105594248): ADP/ATP translocase 1 [K05863]
  SLC25A5 (105598386): ADP/ATP translocase 2 [K05863]
  MFN2 (105580849): mitofusin 2 [K06030; EC 3.6.5.-]
  ADRM1 (105592361): proteasomal ubiquitin receptor ADRM1 isoform X1 [K06691]
  PSMD9 (105590975): 26S proteasome non-ATPase regulatory subunit 9 [K06693]
  105571676: tubulin alpha-3 chain isoform X1 [K07374]
  TUBA3E (105574111): LOW QUALITY PROTEIN: tubulin alpha-3E chain [K07374]
  105580387: LOW QUALITY PROTEIN: tubulin alpha-1C chain-like [K07374]
  105580388: tubulin alpha-1B chain [K07374]
  105587029: tubulin alpha-4A chain isoform X1 [K07374]
  TUBA8 (105591250): tubulin alpha-8 chain isoform X1 [K07374]
  TUBAL3 (105597442): tubulin alpha chain-like 3 [K07374]
  105577167: tubulin beta-8 chain-like [K07375]
  105580625: tubulin beta chain [K07375]
  TUBB4B (105580626): tubulin beta-4B chain [K07375]
  105580651: LOW QUALITY PROTEIN: tubulin beta-8 chain-like [K07375]
  105581289: tubulin beta-8 chain [K07375]
  TUBB1 (105585313): tubulin beta-1 chain [K07375]
  TUBB4A (105591865): tubulin beta-4A chain [K07375]
  105593855: LOW QUALITY PROTEIN: tubulin beta-8 chain-like [K07375]
  TUBB3 (105595229): tubulin beta-3 chain [K07375]
  TUBB2A (105596432): tubulin beta-2A chain [K07375]
  105596434: tubulin beta-2B chain isoform X1 [K07375]
  TUBB6 (105598939): tubulin beta-6 chain isoform X1 [K07375]
  TUBB (105600022): tubulin beta chain isoform X1 [K07375]
  105600115: LOW QUALITY PROTEIN: tubulin beta-8 chain-like [K07375]
  105601184: tubulin gamma chain-like [K07375]
  ADCY5 (105589787): adenylate cyclase type 5 isoform X1 [K08045; EC 4.6.1.1]
  SLC18A2 (105577951): synaptic vesicular amine transporter [K08155]
  SLC18A1 (105579256): chromaffin granule amine transporter isoform X1 [K08155]
  HTRA2 (105596870): serine protease HTRA2, mitochondrial isoform X1 [K08669; EC 3.4.21.108]
  105571593: cytochrome c [K08738]
  105588083: cytochrome c [K08738]
  105589984: cytochrome c [K08738]
  105590205: cytochrome c [K08738]
  105595720: cytochrome c [K08738]
  105597193: cytochrome c [K08738]
  UBB (105571934): polyubiquitin-B [K08770]
  LRRK2 (105571723): leucine-rich repeat serine/threonine-protein kinase 2 isoform X1 [K08844; EC 2.7.11.1]
  ERN1 (105590750): serine/threonine-protein kinase/endoribonuclease IRE1 [K08852; EC 2.7.11.1, 3.1.26.-]
  EIF2AK3 (105598836): eukaryotic translation initiation factor 2-alpha kinase 3 [K08860; EC 2.7.11.1]
  XBP1 (105575685): LOW QUALITY PROTEIN: X-box-binding protein 1 [K09027]
  ATF6 (105589230): cyclic AMP-dependent transcription factor ATF-6 alpha isoform X1 [K09054]
  TRAP1 (105572090): TNF receptor-associated protein 1 [K09488]
  HSPA5 (105576280): 78 kDa glucose-regulated protein [K09490; EC 5.6.1.10]
  PPIF (105597387): peptidyl-prolyl cis-trans isomerase F, mitochondrial [K09565; EC 5.2.1.8]
  KIF5C (105575961): kinesin heavy chain isoform 5C [K10396; EC 5.6.1.3]
  KIF5A (105587250): kinesin heavy chain isoform 5A [K10396; EC 5.6.1.3]
  KIF5B (105596973): kinesin-1 heavy chain [K10396; EC 5.6.1.3]
  KLC2 (105577402): kinesin light chain 2 [K10407]
  KLC4 (105591521): kinesin light chain 4 isoform X1 [K10407]
  KLC3 (105595144): LOW QUALITY PROTEIN: kinesin light chain 3 [K10407]
  KLC1 (105596749): kinesin light chain 1 isoform X1 [K10407]
  KEAP1 (105601447): kelch-like ECH-associated protein 1 [K10456]
  UBE2G1 (105583688): ubiquitin-conjugating enzyme E2 G1 [K10575; EC 2.3.2.23]
  UBE2J1 (105588982): ubiquitin-conjugating enzyme E2 J1 [K10578; EC 2.3.2.23]
  UBA7 (105573708): ubiquitin-like modifier-activating enzyme 7 isoform X1 [K10698; EC 6.2.1.45]
  SEM1 (105592205): 26S proteasome complex subunit DSS1 isoform X1 [K10881]
  NDUFB11 (105590516): NADH dehydrogenase [ubiquinone] 1 beta subcomplex subunit 11, mitochondrial [K11351]
  NDUFA12 (105573373): NADH dehydrogenase [ubiquinone] 1 alpha subcomplex subunit 12 [K11352]
  NDUFA13 (105601736): NADH dehydrogenase [ubiquinone] 1 alpha subcomplex subunit 13 [K11353]
  SLC39A3 (105591758): solute carrier family 39 (zinc transporter), member 1/2/3 [K14709]
  SLC39A1 (105593477): solute carrier family 39 (zinc transporter), member 1/2/3 [K14709]
  SLC39A2 (105593919): solute carrier family 39 (zinc transporter), member 1/2/3 [K14709]
  SLC39A4 (105581252): solute carrier family 39 (zinc transporter), member 4 [K14710]
  SLC39A5 (105587348): solute carrier family 39 (zinc transporter), member 5 [K14711]
  SLC39A6 (105592574): solute carrier family 39 (zinc transporter), member 6 [K14712]
  SLC39A7 (105593533): solute carrier family 39 (zinc transporter), member 7 [K14713]
  SLC39A8 (105571367): solute carrier family 39 (zinc transporter), member 8 [K14714]
  SLC39A9 (105582887): solute carrier family 39 (zinc transporter), member 9 [K14715]
  SLC39A10 (105579980): solute carrier family 39 (zinc transporter), member 10 [K14716]
  SLC39A11 (105577781): solute carrier family 39 (zinc transporter), member 11 [K14717]
  SLC39A13 (105592819): solute carrier family 39 (zinc transporter), member 13 [K14719]
  SLC39A14 (105579230): solute carrier family 39 (zinc transporter), member 14 [K14720]
  VDAC2 (105597362): voltage-dependent anion-selective channel protein 2 isoform X1 [K15040]
  VDAC3 (105595755): voltage-dependent anion-selective channel protein 3 isoform X1 [K15041]
  MCU (105597312): calcium uniporter protein, mitochondrial isoform X1 [K20858]
  DUSP1 (105581659): dual specificity protein phosphatase 1 [K21278; EC 3.1.3.16, 3.1.3.48]
  MFN1 (105597719): mitofusin 1 [K21356; EC 3.6.5.-]
  SLC11A2 (105580347): natural resistance-associated macrophage protein 2 [K21398]
